L-methionine biosynthesis via de novo pathway in Kineococcus aurantiacus

Class: Amino-acid biosynthesis. Proteins placed by automatic annotation (unreviewed entries).

Sub-pathway: L-homocysteine from O-succinyl-L-homoserine
Step 1 of 1. Genes: metZ (BJ968_000852, A0A7Y9DJM1)
  O-succinyl-L-homoserine + hydrogen sulfide = L-homocysteine + succinate [RHEA:27826]

Sub-pathway: L-homoserine from L-aspartate
Step 1 of 3: aspartate kinase (EC 2.7.2.4). Genes: BJ968_001778 (A0A7Y9J0G5)
  L-aspartate + ATP = 4-phospho-L-aspartate + ADP [RHEA:23776]
Step 3 of 3: homoserine dehydrogenase (EC 1.1.1.3). Genes: BJ968_003646 (A0A7Y9DP95)
  L-homoserine + NAD(+) = L-aspartate 4-semialdehyde + NADH + H(+) [RHEA:15757]
  L-homoserine + NADP(+) = L-aspartate 4-semialdehyde + NADPH + H(+) [RHEA:15761]

Sub-pathway: O-acetyl-L-homoserine from L-homoserine
Step 1 of 1: homoserine O-acetyltransferase (EC 2.3.1.31). Genes: metXA (BJ968_001739, A0A7Y9DKE8)
  L-homoserine + acetyl-CoA = O-acetyl-L-homoserine + CoA [RHEA:13701]

Not placed at a step:
Other members. Genes: BJ968_001158 (A0A7Y9ATC4)
